Inositol phosphate metabolism - Aureimonas altamirensis
KEGG pathway aalm00562
Organism: Aureimonas altamirensis (Prokaryotes > Bacteria > Alphaproteobacteria > Aureimonas)
Projected from a reference pathway through KEGG orthologs, so not all of it need apply to this organism.
Only part of this genome's gene assignments is listed here.
Class: Metabolism > Carbohydrate metabolism

[Reactions]
- 1D-myo-Inositol 3-phosphate => myo-Inositol. 1D-myo-Inositol 3-phosphate + H2O <=> myo-Inositol + Orthophosphate (R01187, EC 3.1.3.25). Catalysed by myo-inositol-1(or 4)-monophosphatase: LUX29_20885.
- Inositol 1-phosphate => myo-Inositol. Inositol 1-phosphate + H2O <=> myo-Inositol + Orthophosphate (R01185, EC 3.1.3.25). Catalysed by myo-inositol-1(or 4)-monophosphatase: LUX29_20885.
- 2,4,6/3,5-Pentahydroxycyclohexanone <=> 3D-3,5/4-Trihydroxycyclohexane-1,2-dione. 2,4,6/3,5-Pentahydroxycyclohexanone <=> 3D-3,5/4-Trihydroxycyclohexane-1,2-dione + H2O (R02782, EC 4.2.1.44). Catalysed by inosose dehydratase: iolE (LUX29_12815).
- 3D-3,5/4-Trihydroxycyclohexane-1,2-dione => 5-Deoxy-D-glucuronate. 3D-3,5/4-Trihydroxycyclohexane-1,2-dione + H2O <=> 5-Deoxy-D-glucuronate (R08603, EC 3.7.1.22). Catalysed by 3D-(3,5/4)-trihydroxycyclohexane-1,2-dione acylhydrolase (decyclizing): iolD (LUX29_12820).
- 2-Deoxy-5-keto-D-gluconic acid => 2-Deoxy-5-keto-D-gluconic acid 6-phosphate. 2-Deoxy-5-keto-D-gluconic acid + ATP <=> 2-Deoxy-5-keto-D-gluconic acid 6-phosphate + ADP (R05661, EC 2.7.1.92). Catalysed by 5-dehydro-2-deoxygluconokinase: iolC (LUX29_12825).
- 3-Oxopropanoate => Acetyl-CoA. 3-Oxopropanoate + CoA + NAD+ <=> Acetyl-CoA + CO2 + NADH + H+ (R00705, EC 1.2.1.18, 1.2.1.27). Catalysed by malonate-semialdehyde dehydrogenase (acetylating) / methylmalonate-semialdehyde dehydrogenase: LUX29_17405.
- 3-Oxopropanoate => Acetyl-CoA. 3-Oxopropanoate + CoA + NADP+ <=> Acetyl-CoA + CO2 + NADPH + H+ (R00706, EC 1.2.1.18). Catalysed by malonate-semialdehyde dehydrogenase (acetylating) / methylmalonate-semialdehyde dehydrogenase: LUX29_17405.
- Glycerone phosphate => D-Glyceraldehyde 3-phosphate. D-Glyceraldehyde 3-phosphate <=> Glycerone phosphate (R01015, EC 5.3.1.1). Catalysed by triosephosphate isomerase (TIM): tpiA (LUX29_14915).
- myo-Inositol 4-phosphate => myo-Inositol. myo-Inositol 4-phosphate + H2O <=> myo-Inositol + Orthophosphate (R01186, EC 3.1.3.25). Catalysed by myo-inositol-1(or 4)-monophosphatase: LUX29_20885.
